Pathway: Progesterone-mediated oocyte maturation - Leptosomus discolor (cuckoo roller)
KEGG pathway ldi04914
Organism: Leptosomus discolor (cuckoo roller) (Eukaryotes > Animals > Birds > other Telluraves)
Derived from the reference map by orthology, which does not show that the pathway is active here.
Class: Organismal Systems > Endocrine system

Interactions and regulation (reference wiring, genes placed by orthology)
  SPDYA activates CDK1.
  GNAI3/GNAI1/GNAI2 inhibits ADCY1 group (ADCY1, ADCY5, ADCY7, ADCY8, ADCY9).
  ADCY1 group is linked to PRKACB via 3',5'-Cyclic AMP.
  AURKA activates CPEB1/CPEB4/CPEB2 by phosphorylation.
  HSP90AB1/HSP90AA1 activates MOS.
  MOS activates MAP2K1 by phosphorylation.
  MAP2K1 activates MAPK1 by phosphorylation.
  MAPK1 activates RPS6KA1/RPS6KA3/104340504 [RPS6KA] by phosphorylation.
  RPS6KA1/RPS6KA3/104340504 [RPS6KA] activates BUB1 by phosphorylation.
  BUB1 acts indirectly on MAD2L1/MAD2L2.
  MAD2L1/MAD2L2 inhibits FZR1.
  FZR1 acts indirectly on ANAPC1 group (ANAPC1, ANAPC2, CDC27, ANAPC4, ANAPC5, CDC16, ANAPC7, CDC23, ANAPC10, ANAPC13, ANAPC16).
  CDC25A activates CDK1 by dephosphorylation.
  INS activates IGF1R.
  IGF1R acts indirectly on PIK3R3 group (PIK3R3, PIK3R1, PIK3R2, PIK3CB, PIK3CA, PIK3CD) and KRAS.
  PIK3R3 group is linked to AKT3/AKT1 via Phosphatidylinositol-3,4,5-trisphosphate/1-Phosphatidyl-1D-myo-inositol 3,4-bisphosphate.
  KRAS activates BRAF/RAF1.
  IGF1 activates IGF1R.
  CCNB1 binds CDK1.

Genes
  PIK3R3 (104341169): phosphatidylinositol 3-kinase regulatory subunit gamma [K02649]
  PIK3R1 (104350040): phosphatidylinositol 3-kinase regulatory subunit alpha isoform X1 [K02649]
  PIK3R2 (104350597): phosphatidylinositol 3-kinase regulatory subunit beta [K02649]
  PIK3CB (104351828): phosphatidylinositol 4,5-bisphosphate 3-kinase catalytic subunit beta isoform [K00922; EC 2.7.1.153]
  PIK3CA (104352555): LOW QUALITY PROTEIN: phosphatidylinositol 4,5-bisphosphate 3-kinase catalytic subunit alpha isoform [K00922; EC 2.7.1.153]
  PIK3CD (104344139): phosphatidylinositol 4,5-bisphosphate 3-kinase catalytic subunit delta isoform [K00922; EC 2.7.1.153]
  MAPK9 (104351895): mitogen-activated protein kinase 9 isoform X1 [K04440; EC 2.7.11.24]
  MAPK8 (104354569): mitogen-activated protein kinase 8 [K04440; EC 2.7.11.24]
  MAPK11 (104350868): mitogen-activated protein kinase 11-like [K04441; EC 2.7.11.24]
  MAPK13 (104343723): mitogen-activated protein kinase 13 [K04441; EC 2.7.11.24]
  MAPK14 (104343731): mitogen-activated protein kinase 14 [K04441; EC 2.7.11.24]
  MAPK12 (104345286): mitogen-activated protein kinase 12 [K04441; EC 2.7.11.24]
  GNAI3 (104352728): guanine nucleotide-binding protein G(k) subunit alpha-like [K04630]
  GNAI1 (104347969): guanine nucleotide-binding protein G(i) subunit alpha-1 [K04630]
  GNAI2 (104343495): guanine nucleotide-binding protein G(i) subunit alpha-2 [K04630]
  ADCY1 (104346969): adenylate cyclase type 1 [K08041; EC 4.6.1.1]
  ADCY5 (104350485): adenylate cyclase type 5 [K08045; EC 4.6.1.1]
  ADCY7 (104345595): adenylate cyclase type 7 [K08047; EC 4.6.1.1]
  ADCY8 (104348640): adenylate cyclase type 8 [K08048; EC 4.6.1.1]
  ADCY9 (104344596): adenylate cyclase type 9 [K08049; EC 4.6.1.1]
  PRKACB (104345924): cAMP-dependent protein kinase catalytic subunit beta isoform X1 [K04345; EC 2.7.11.11]
  AURKA (104353191): aurora kinase A [K11481; EC 2.7.11.1]
  CPEB1 (104342702): cytoplasmic polyadenylation element-binding protein 1 isoform X1 [K02602]
  CPEB4 (104354954): cytoplasmic polyadenylation element-binding protein 4 [K02602]
  CPEB2 (104350722): cytoplasmic polyadenylation element-binding protein 2-like [K02602]
  SPDYA (104342492): speedy protein A [K08694]
  CDK1 (104347429): cyclin-dependent kinase 1 isoform X1 [K02087; EC 2.7.11.22, 2.7.11.23]
  CCNA1 (104340992): cyclin-A1 [K06627]
  CCNA2 (104341160): cyclin-A2 [K06627]
  MOS (104353177): proto-oncogene serine/threonine-protein kinase mos [K04367; EC 2.7.11.1]
  HSP90AB1 (104346717): heat shock protein HSP 90-beta isoform X1 [K04079]
  HSP90AA1 (104349904): heat shock protein HSP 90-alpha isoform X1 [K04079]
  MAP2K1 (104344158): dual specificity mitogen-activated protein kinase kinase 1-like [K04368; EC 2.7.12.2]
  MAPK1 (104343823): LOW QUALITY PROTEIN: mitogen-activated protein kinase 1-like [K04371; EC 2.7.11.24]
  104340504: ribosomal protein S6 kinase alpha-6 [K04373; EC 2.7.11.1]
  RPS6KA1 (104342772): ribosomal protein S6 kinase alpha-1 [K04373; EC 2.7.11.1]
  RPS6KA3 (104354812): ribosomal protein S6 kinase alpha-3 isoform X1 [K04373; EC 2.7.11.1]
  CCNB1 (104351726): G2/mitotic-specific cyclin-B1-like [K05868]
  CCNB2 (104339792): G2/mitotic-specific cyclin-B2 [K21770]
  STK10 (104343456): serine/threonine-protein kinase 10 [K08837; EC 2.7.11.1]
  CDC25A (104349517): M-phase inducer phosphatase 1 [K06645; EC 3.1.3.48]
  INS (104339708): insulin [K04526]
  IGF1 (104352212): insulin-like growth factor I [K05459]
  IGF1R (104352591): insulin-like growth factor 1 receptor [K05087; EC 2.7.10.1]
  AKT3 (104347389): RAC-gamma serine/threonine-protein kinase [K04456; EC 2.7.11.1]
  AKT1 (104354127): RAC-alpha serine/threonine-protein kinase [K04456; EC 2.7.11.1]
  KRAS (104346358): GTPase KRas isoform X1 [K07827]
  BRAF (104353259): serine/threonine-protein kinase B-raf [K04365; EC 2.7.11.1]
  RAF1 (104354943): RAF proto-oncogene serine/threonine-protein kinase isoform X1 [K04366; EC 2.7.11.1]
  BUB1 (104342461): mitotic checkpoint serine/threonine-protein kinase BUB1 [K02178; EC 2.7.11.1]
  MAD2L1 (104348144): mitotic spindle assembly checkpoint protein MAD2A [K02537]
  MAD2L2 (104349297): mitotic spindle assembly checkpoint protein MAD2B [K13728]
  FZR1 (104347717): fizzy-related protein homolog [K03364]
  ANAPC1 (104343094): anaphase-promoting complex subunit 1 [K03348]
  ANAPC2 (104348490): anaphase-promoting complex subunit 2 [K03349]
  CDC27 (104340339): LOW QUALITY PROTEIN: cell division cycle protein 27 homolog [K03350]
  ANAPC4 (104348415): anaphase-promoting complex subunit 4 [K03351]
  ANAPC5 (104353523): anaphase-promoting complex subunit 5 [K03352]
  CDC16 (104353317): cell division cycle protein 16 homolog [K03353]
  ANAPC7 (104345130): anaphase-promoting complex subunit 7 [K03354]
  CDC23 (104340403): cell division cycle protein 23 homolog [K03355]
  ANAPC10 (104348075): anaphase-promoting complex subunit 10 [K03357]
  ANAPC13 (104341852): anaphase-promoting complex subunit 13 [K12456]
  ANAPC16 (104351071): anaphase-promoting complex subunit 16 isoform X1 [K25229]
